Pathway: Spliceosome - Carex rostrata (bottle sedge)
KEGG pathway crot03040
Organism: Carex rostrata (bottle sedge) (Eukaryotes > Plants > Monocots > Sedge family)
The steps and any description are KEGG's general ones. This genome's genes are matched to them by orthology.
Only part of this genome's gene assignments is listed here.
Class: Genetic Information Processing > Transcription

## Genes
  144567226: pre-mRNA-processing factor 19 [K10599; EC 2.3.2.27]
  SMB (144574800): small nuclear ribonucleoprotein B and B' [K11086]
  144558470: small nuclear ribonucleoprotein D1 [K11087]
  144576238: small nuclear ribonucleoprotein E [K11097]
  RUXF (144568022): small nuclear ribonucleoprotein F [K11098]
  DOT2 (144569229): U4/U6.U5 tri-snRNP-associated protein 1 [K11984]
  144575792: U6 snRNA-associated Sm-like protein LSm3 [K12622]
  EMB1644 (144559842): U6 snRNA-associated Sm-like protein LSm4 [K12623]
  SAD1 (144573368): U6 snRNA-associated Sm-like protein LSm5 [K12624]
  144552175: U6 snRNA-associated Sm-like protein LSm6 [K12625]
  EMB2816 (144560516): U6 snRNA-associated Sm-like protein LSm7 [K12626]
  LSM8 (144548563): U6 snRNA-associated Sm-like protein LSm8 [K12627]
  144559433: peptidyl-prolyl cis-trans isomerase-like 1 [K12733; EC 5.2.1.8]
  UAP56A (144547149): ATP-dependent RNA helicase UAP56/SUB2 [K12812; EC 5.6.2.7]
  144551455: ATP-dependent RNA helicase DHX8/PRP22 [K12818; EC 5.6.2.6]
  144555581: pre-mRNA-splicing factor ATP-dependent RNA helicase DHX15/PRP43 [K12820; EC 5.6.2.6]
  144557777: splicing factor 3A subunit 1 [K12825]
  144567831: splicing factor 3B subunit 1 [K12828]
  144562160: splicing factor 3B subunit 3 [K12830]
  144557397: splicing factor 3B subunit 5 [K12832]
  144547271: pre-mRNA branch site protein p14 [K12833]
  144556165: ATP-dependent RNA helicase DDX42 [K12835; EC 5.6.2.7]
  EMB1220 (144555144): U4/U6 small nuclear ribonucleoprotein PRP31 [K12844]
  144544148: U4/U6.U5 tri-snRNP component SNU23 [K12848]
  144549412: 116 kDa U5 small nuclear ribonucleoprotein component [K12852]
  EMB2770 (144556428): pre-mRNA-processing factor 6 [K12855]
  144553542: pre-mRNA-processing factor 8 [K12856]
  EMB2769 (144567402): protein CWC15 [K12863]
  144557641: beta-catenin-like protein 1 [K12864]
  MAGO (144551696): protein mago nashi [K12877]
  TEX1 (144565159): THO complex subunit 3 [K12880]
  ABH1 (144555775): nuclear cap-binding protein subunit 1 [K12882]
  EIF4A-III (144556469): ATP-dependent RNA helicase [K13025; EC 5.6.2.7]
